Ubiquinone and other terpenoid-quinone biosynthesis in Elusimicrobium minutum Pei191
Subsystem of AGORA2 Elusimicrobium minutum Pei191, a genome-scale metabolic model of Elusimicrobium minutum Pei191, version 2.01. It holds 12 reactions.

1. Hydroxybenzoate octaprenyltransferase, EC 2.5.1.39
   4-hydroxybenzoate + all-trans-Octaprenyl diphosphate → 3-Octaprenyl-4-hydroxybenzoate + Diphosphate  (cytosol)

2. Octaprenyl-hydroxybenzoate decarboxylase, EC 4.1.1.-
   3-Octaprenyl-4-hydroxybenzoate + proton → 2-Octaprenylphenol + Carbon dioxide  (cytosol)

3. 2-Octaprenylphenol hydroxylase (anaerobic)
   2-Octaprenylphenol + 2 ATP + 3 Water + Nicotinamide adenine dinucleotide → 2-Octaprenyl-6-hydroxyphenol + 2 ADP + 3 proton + Nicotinamide adenine dinucleotide - reduced + 2 hydrogenphosphate  (cytosol)

4. 2-octaprenyl-6-hydroxyphenol methylase, EC 2.1.1.222, 2.1.1.64
   2-Octaprenyl-6-hydroxyphenol + S-Adenosyl-L-methionine → 2-Octaprenyl-6-methoxyphenol + S-Adenosyl-L-homocysteine + proton  (cytosol)

5. 2-octaprenyl-6-methoxyphenol hydroxylase (anaerobic), EC 1.14.13.-
   2-Octaprenyl-6-methoxyphenol + 2 ATP + 3 Water + Nicotinamide adenine dinucleotide → 2-Octaprenyl-6-methoxy-1,4-benzoquinol + 2 ADP + 3 proton + Nicotinamide adenine dinucleotide - reduced + 2 hydrogenphosphate  (cytosol)

6. 2-Octaprenyl-6-methoxy-benzoquinol methylase, EC 2.1.1.201
   2-Octaprenyl-6-methoxy-1,4-benzoquinol + S-Adenosyl-L-methionine → 2-Octaprenyl-3-methyl-6-methoxy- 1,4-benzoquinol + S-Adenosyl-L-homocysteine + proton  (cytosol)

7. 2-Octaprenyl-3-methyl-6-methoxy-1,4-benzoquinol hydroxylase (anaerobic), EC 1.14.13.-
   2-Octaprenyl-3-methyl-6-methoxy- 1,4-benzoquinol + 2 ATP + 3 Water + Nicotinamide adenine dinucleotide → 2-Octaprenyl-3-methyl-5-hydroxy-6-methoxy-1,4-benzoquinol + 2 ADP + 3 proton + Nicotinamide adenine dinucleotide - reduced + 2 hydrogenphosphate  (cytosol)

8. 3-Dimethylubiquinonol 3-methyltransferase, EC 2.1.1.64
   2-Octaprenyl-3-methyl-5-hydroxy-6-methoxy-1,4-benzoquinol + S-Adenosyl-L-methionine → S-Adenosyl-L-homocysteine + proton + Ubiquinol-8  (cytosol)

9. S-adenosylmethione:2-demthylmenaquinone methyltransferase (menaquinone 7), reversed, EC 2.1.1.163
   S-Adenosyl-L-homocysteine + proton + Menaquinone 7 → 2-Demethylmenaquinone 7 + S-Adenosyl-L-methionine  (cytosol)

10. 1,4-dihydroxy-2-naphthoate polyprenyltransferase, EC 2.5.1.74
   2-Demethylmenaquinone 7 + Carbon dioxide + Nicotinamide adenine dinucleotide - reduced + Diphosphate → 1,4-Dihydroxy-2-naphthoate + all-trans-Heptaprenyl diphosphate + Nicotinamide adenine dinucleotide  (cytosol)

11. 1,4-dihydroxy-2-naphthoate octaprenyltransferase, EC 2.5.1.74
   1,4-Dihydroxy-2-naphthoate + proton + all-trans-Octaprenyl diphosphate → 2-Demethylmenaquinol 8 + Carbon dioxide + Diphosphate  (cytosol)

12. S-adenosylmethione:2-demthylmenaquinone methyltransferase (menaquinone 8)
   2-Demethylmenaquinone 8 + S-Adenosyl-L-methionine → S-Adenosyl-L-homocysteine + proton + Menaquinone 8  (cytosol)